A KEGG organism pathway
Organism: Borrelia venezuelensis (Prokaryotes > Bacteria > Spirochaetota > Borrelia)
The steps and any description are KEGG's general ones. This genome's genes are matched to them by orthology.

Genes
- fliE (bvRMA01_000290): flagellar hook-basal body complex protein FliE [K02408]
- fliF (bvRMA01_000289): flagellar M-ring protein FliF [K02409]
- bvRMA01_000216: flagellar motor switch protein FliG [K02410]
- fliG (bvRMA01_000288): flagellar motor switch protein FliG [K02410]
- fliH (bvRMA01_000287): flagellar assembly protein FliH [K02411]
- bvRMA01_000286: FliI/YscN family ATPase [K02412; EC 7.4.2.8]
- bvRMA01_000277: flagellar basal body-associated FliL family protein [K02415]
- fliM (bvRMA01_000276): flagellar motor switch protein FliM [K02416]
- fliN (bvRMA01_000275): flagellar motor switch protein FliN [K02417]
- bvRMA01_000274: flagella biosynthesis regulatory protein FliZ [K02418]
- fliP (bvRMA01_000273): flagellar type III secretion system pore protein FliP [K02419]
- fliQ (bvRMA01_000272): flagellar biosynthesis protein FliQ [K02420]
- fliR (bvRMA01_000271): flagellar biosynthetic protein FliR [K02421]
- flhA (bvRMA01_000269): flagellar biosynthesis protein FlhA [K02400]
- flhB (bvRMA01_000270): flagellar biosynthesis protein FlhB [K02401]
- flgB (bvRMA01_000292): flagellar basal body rod protein FlgB [K02387]
- flgC (bvRMA01_000291): flagellar basal body rod protein FlgC [K02388]
- flgD (bvRMA01_000282): flagellar hook assembly protein FlgD [K02389]
- flgE (bvRMA01_000281): flagellar hook protein FlgE [K02390]
- flgF (bvRMA01_000785): flagellar basal-body rod protein FlgF [K02391]
- flgG (bvRMA01_000784): flagellar basal-body rod protein FlgG [K02392]
- bvRMA01_000782: flagellar basal body P-ring protein FlgI [K02394]
- bvRMA01_000781: rod-binding protein [K02395]
- flgK (bvRMA01_000174): flagellar hook-associated protein FlgK [K02396]
- bvRMA01_000175: flagellar hook-associated protein 3 [K02397]
- bvRMA01_000144: flagellin [K02406]
- fliD (bvRMA01_000145): flagellar filament capping protein FliD [K02407]
- fliS (bvRMA01_000550): flagellar export chaperone FliS [K02422]
- bvRMA01_000279: motility protein
- motB (bvRMA01_000278): flagellar motor protein MotB [K02557]
- rpoD (bvRMA01_000718): RNA polymerase sigma factor RpoD [K03086]

Name of this pathway: Flagellar assembly - Borrelia venezuelensis
KEGG pathway bvw02040
Class: Cellular Processes > Cell motility
